Protoporphyrin-IX biosynthesis in Chlorogloeopsis fritschii PCC 6912

Class: Porphyrin-containing compound metabolism. Proteins placed by automatic annotation (unreviewed entries).

Sub-pathway: 5-aminolevulinate from L-glutamyl-tRNA(Glu)
Step 1 of 2: glutamyl-tRNA reductase (EC 1.2.1.70). Genes: hemA (PCC6912_12750, A0A3S0ZWK8)
  (S)-4-amino-5-oxopentanoate + tRNA(Glu) + NADP(+) = L-glutamyl-tRNA(Glu) + NADPH + H(+) [RHEA:12344]
Step 2 of 2: glutamate-1-semialdehyde 2,1-aminomutase (EC 5.4.3.8). Genes: hemL (PCC6912_31470, A0A3S1FJ71)
  (S)-4-amino-5-oxopentanoate = 5-aminolevulinate [RHEA:14265]

Sub-pathway: coproporphyrinogen-III from 5-aminolevulinate
Step 1 of 4: porphobilinogen synthase (EC 4.2.1.24). Genes: hemB (PCC6912_34780, A0A3S1FHM0), hemB (PCC6912_43070, A0A433N555)
  2 5-aminolevulinate = porphobilinogen + 2 H2O + H(+) [RHEA:24064]
Step 3 of 4: uroporphyrinogen-III synthase (EC 4.2.1.75). Genes: PCC6912_03580 (A0A3S0YKY3)
  hydroxymethylbilane = uroporphyrinogen III + H2O [RHEA:18965]
Step 4 of 4: uroporphyrinogen decarboxylase (EC 4.1.1.37). Genes: hemE (PCC6912_59970, A0A3S0ZLI2)
  uroporphyrinogen III + 4 H(+) = coproporphyrinogen III + 4 CO2 [RHEA:19865]

Sub-pathway: protoporphyrinogen-IX from coproporphyrinogen-III (AdoMet route)
Step 1 of 1: coproporphyrinogen dehydrogenase (EC 1.3.98.3). Genes: hemN1 (PCC6912_47230, A0A433N2T6)
  coproporphyrinogen III + 2 S-adenosyl-L-methionine = protoporphyrinogen IX + 2 5'-deoxyadenosine + 2 L-methionine + 2 CO2 [RHEA:15425]

Sub-pathway: protoporphyrinogen-IX from coproporphyrinogen-III (O2 route)
Step 1 of 1: coproporphyrinogen oxidase (EC 1.3.3.3). Genes: hemF (PCC6912_07890, A0A433NQ55)
  coproporphyrinogen III + O2 + 2 H(+) = protoporphyrinogen IX + 2 CO2 + 2 H2O [RHEA:18257]

Sub-pathway: protoporphyrin-IX from protoporphyrinogen-IX
Step 1 of 1. Genes: PCC6912_41790 (A0A433N5Q5)
  protoporphyrinogen IX + 3 A = protoporphyrin IX + 3 AH2 [RHEA:62000]
